Organism: Priestia filamentosa. Proteins placed by automatic annotation (unreviewed entries).

Sub-pathway: (R,R)-butane-2,3-diol from pyruvate
Step 2 of 3: acetolactate decarboxylase (EC 4.1.1.5). Genes: BEH_01340 (A0A1X7GEE5)
  (2S)-2-acetolactate + H(+) = (R)-acetoin + CO2 [RHEA:21580]

Pathway: (R,R)-butane-2,3-diol biosynthesis (polyol metabolism) in Priestia filamentosa.
